One subsystem of AGORA2 Bacillus infantis NRRL B 14911, a genome-scale metabolic model of Bacillus infantis NRRL B 14911, version 2.01: 12 reactions and 22 genes.

1. 2-Hydroxybutyrate:NAD+ Oxidoreductase, EC 1.1.1.27
   2-Hydroxybutyrate + NAD+ ⇌ 2-Oxobutanoate + H+ + NADH  (cytosol)
   Genes: g.210869.CDS.785

2. Acetoacetyl Coenzyme A:Acetate Coa-Transferase, EC 6.2.1.16
   Acetoacetate + ATP + CoA → Acetoacetyl-CoA + AMP + Diphosphate  (cytosol)
   Genes: g.210869.CDS.2791 and (g.210869.CDS.1857 or g.210869.CDS.2791 or g.210869.CDS.286 or g.210869.CDS.1262 or g.210869.CDS.629 or g.210869.CDS.1927 or g.210869.CDS.1020 or g.210869.CDS.2923 or g.210869.CDS.1721)

3. 2-Methylisocitrate Dehydratase, EC 4.2.1.99
   (Z)-but-2-ene-1,2,3-tricarboxylate + H2O ⇌ (2S,3R)-3-hydroxybutane-1,2,3-tricarboxylate  (cytosol)
   Genes: g.210869.CDS.2158

4. Methylmalonyl-CoA mutase, EC 5.4.99.2
   Succinyl-CoA ⇌ (R)-methylmalonyl-CoA(5-)  (cytosol)
   Genes: g.210869.CDS.4786 or g.210869.CDS.3075 or g.210869.CDS.3004

5. methylmalonyl-CoA epimerase, EC 5.1.99.1
   (R)-methylmalonyl-CoA(5-) ⇌ (S)-methylmalonyl-CoA(5-)  (cytosol)
   Genes: g.210869.CDS.3589

6. (S)-Methylmalonyl-CoA hydrolase
   H2O + (S)-methylmalonyl-CoA(5-) ⇌ Methylmalonate + CoA + H+  (cytosol)
   Genes: g.210869.CDS.1896 or g.210869.CDS.156

7. S 2 Methyl 3 oxopropanoyl CoA pyruvate carboxyltransferase
   (S)-methylmalonyl-CoA(5-) + Pyruvate ⇌ Oxaloacetate + Propanoyl-CoA  (cytosol)
   Genes: g.210869.CDS.902

8. Malonyl CoA pyruvate carboxytransferase
   Malonyl-CoA + Pyruvate ⇌ Acetyl-CoA + Oxaloacetate  (cytosol)
   Genes: g.210869.CDS.902

9. Phosphate acetyltransferase, EC 2.3.1.8
   phosphate + Propanoyl-CoA → CoA + Propanoyl phosphate  (cytosol)
   Genes: g.210869.CDS.4219

10. Propionate kinase, EC 2.7.2.1
   ADP + Propanoyl phosphate ⇌ ATP + Propionate  (cytosol)
   Genes: g.210869.CDS.4725

11. Acetate Coenzyme A Ligase (ADP-Forming), EC 6.2.1.13
   ATP + CoA + Propionate → ADP + phosphate + Propanoyl-CoA  (cytosol)
   Genes: unknown gene and g.210869.CDS.4233

12. 3-Oxopropanoate:NADP+ oxidoreductase (decarboxylating, CoA-acetylating)
   CoA + 3-oxopropanoate + NADP+ ⇌ H+ + Malonyl-CoA + NADPH  (cytosol)
   Genes: g.210869.CDS.2225

Subsystem: Propanoate metabolism